Coenzyme A biosynthesis in Croceibacterium mercuriale

Class: Cofactor biosynthesis. Proteins placed by automatic annotation (unreviewed entries).

Sub-pathway: CoA from (R)-pantothenate
Step 1 of 5: pantothenate kinase (EC 2.7.1.33). Genes: coaX (PK98_03925, A0A0B2C1F9)
  (R)-pantothenate + ATP = (R)-4'-phosphopantothenate + ADP + H(+) [RHEA:16373]
Step 3 of 5: phosphopantothenoylcysteine decarboxylase (EC 4.1.1.36); phosphopantothenate--cysteine ligase (CTP) (EC 6.3.2.5). Genes: coaBC (PK98_09810, A0A0B2BWJ9)
  N-[(R)-4-phosphopantothenoyl]-L-cysteine + H(+) = (R)-4'-phosphopantetheine + CO2 [RHEA:16793]
  (R)-4'-phosphopantothenate + L-cysteine + CTP = N-[(R)-4-phosphopantothenoyl]-L-cysteine + CMP + diphosphate + H(+) [RHEA:19397]
Step 4 of 5: pantetheine-phosphate adenylyltransferase (EC 2.7.7.3). Genes: coaD (PK98_04995, A0A0B2BWX7)
  (R)-4'-phosphopantetheine + ATP + H(+) = 3'-dephospho-CoA + diphosphate [RHEA:19801]
Step 5 of 5: dephospho-CoA kinase (EC 2.7.1.24). Genes: coaE (PK98_12370, A0A0B2BY41)
  3'-dephospho-CoA + ATP = ADP + CoA + H(+) [RHEA:18245]
